Organism: Macaca mulatta

Receptors in cell-cell communication lists:
CXCR4 (C-X-C chemokine receptor type 4): listed by ConnectomeDB2025; inferred from the human pair; PMID 28360196
GPR85: listed by ConnectomeDB2025; inferred from the human pair; PMID 30204129

Ligand: CXCL14